Pathway: Glutathione metabolism - Thauera chlorobenzoica
KEGG pathway tcl00480
Organism: Thauera chlorobenzoica (Prokaryotes > Bacteria > Betaproteobacteria > Thauera)
Genes are placed on KEGG's reference pathway by orthology. The organism may not use every step.
Class: Metabolism > Metabolism of other amino acids

Glutathione biosynthesis, glutamate => glutathione (module M00118, complete in this genome):
(1) L-Glutamate => gamma-L-Glutamyl-L-cysteine. ATP + L-Glutamate + L-Cysteine <=> ADP + Orthophosphate + gamma-L-Glutamyl-L-cysteine (R00894, EC 6.3.2.2). Catalysed by glutamate---cysteine ligase: Tchl_1346.
(2) gamma-L-Glutamyl-L-cysteine => Glutathione. ATP + gamma-L-Glutamyl-L-cysteine + Glycine <=> ADP + Orthophosphate + Glutathione (R00497, EC 6.3.2.3). Catalysed by glutathione synthase: Tchl_1347.

Further reactions:
  5-Oxoproline => L-Glutamate. ATP + 5-Oxoproline + 2 H2O <=> ADP + Orthophosphate + L-Glutamate (R00251, EC 3.5.2.9). Catalysed by 5-oxoprolinase (ATP-hydrolysing) subunit A: Tchl_2256; 5-oxoprolinase (ATP-hydrolysing) subunit C: Tchl_2257.
  NADPH + Glutathione disulfide => NADP+ + Glutathione. 2 Glutathione + NADP+ <=> Glutathione disulfide + NADPH + H+ (R00115, EC 1.8.1.7). Catalysed by glutathione reductase (NADPH): Tchl_2335.
  Glutathione => Cys-Gly + L-Glutamate. Glutathione + H2O <=> Cys-Gly + L-Glutamate (R00494, EC 3.4.19.13). Catalysed by gamma-glutamyltranspeptidase / glutathione hydrolase: Tchl_0764.
  Cys-Gly => Glycine + L-Cysteine. Cys-Gly + H2O <=> L-Cysteine + Glycine (R00899, EC 3.4.11.1, 3.4.11.2). Catalysed by leucyl aminopeptidase: Tchl_1946; aminopeptidase N: Tchl_1964.
  Glutathione + L-Amino acid => (5-L-Glutamyl)-L-amino acid + Cys-Gly. Glutathione + L-Amino acid <=> Cys-Gly + (5-L-Glutamyl)-L-amino acid (R01262, EC 2.3.2.2). Catalysed by gamma-glutamyltranspeptidase / glutathione hydrolase: Tchl_0764.
  RX + Glutathione => R-S-Glutathione. RX + Glutathione <=> Halide + R-S-Glutathione (R03522, EC 2.5.1.18). Catalysed by glutathione S-transferase: Tchl_2220, Tchl_1523, Tchl_0440.
  R-S-Glutathione => R-S-Cysteinylglycine + L-Glutamate. R-S-Glutathione + H2O <=> R-S-Cysteinylglycine + L-Glutamate (R03916, EC 2.3.2.2). Catalysed by gamma-glutamyltranspeptidase / glutathione hydrolase: Tchl_0764.
  R-S-Cysteinylglycine => S-Substituted L-cysteine + Glycine. R-S-Cysteinylglycine + H2O <=> S-Substituted L-cysteine + Glycine (R04951, EC 3.4.11.1, 3.4.11.2). Catalysed by leucyl aminopeptidase: Tchl_1946; aminopeptidase N: Tchl_1964.
  NADP+ => NADPH. Isocitrate + NADP+ <=> 2-Oxoglutarate + CO2 + NADPH + H+ (R00267, EC 1.1.1.42). Catalysed by isocitrate dehydrogenase: Tchl_3237, Tchl_3238.
  Putrescine => Spermidine. S-Adenosylmethioninamine + Putrescine <=> 5'-Methylthioadenosine + Spermidine (R01920, EC 2.5.1.16). Catalysed by spermidine synthase: Tchl_2800, Tchl_3454, Tchl_3014.
  Cadaverine => Aminopropylcadaverine. S-Adenosylmethioninamine + Cadaverine <=> 5'-Methylthioadenosine + Aminopropylcadaverine (R08359, EC 2.5.1.16). Catalysed by spermidine synthase: Tchl_2800, Tchl_3454, Tchl_3014.

Modules complete in this genome:
  Glutathione biosynthesis, glutamate => glutathione (M00118)
